# ECM-receptor interaction - Astyanax mexicanus (Mexican tetra)
KEGG pathway amex04512
Organism: Astyanax mexicanus (Mexican tetra) (Eukaryotes > Animals > Fishes > Characiformes)
Projected from a reference pathway through KEGG orthologs, so not all of it need apply to this organism.
Class: Environmental Information Processing > Signaling molecules and interaction

The extracellular matrix (ECM) consists of a complex mixture of structural and functional macromolecules and serves an important role in tissue and organ morphogenesis and in the maintenance of cell and tissue structure and function. Specific interactions between cells and the ECM are mediated by transmembrane molecules, mainly integrins and perhaps also proteoglycans, CD36, or other cell-surface-associated components. These interactions lead to a direct or indirect control of cellular activities such as adhesion, migration, differentiation, proliferation, and apoptosis. In addition, integrins function as mechanoreceptors and provide a force-transmitting physical link between the ECM and the cytoskeleton. Integrins are a family of glycosylated, heterodimeric transmembrane adhesion receptors that consist of noncovalently bound alpha- and beta-subunits.

Interactions and regulation (reference wiring, genes placed by orthology)
  col1a2 group (col1a2, col1a1a, col1a1b, col2a1a, col4a5, col4a3, col4a1, col4a4, col4a2, col4a6, col6a4a, col6a2, col6a1, col9a2, col9a1a, col9a1b, col9a3, 103022131 [COL4A], 103028317 [COL4A], 103024034 [COL6A], 103024542 [COL6A], 103033593 [COL6A], 103046416 [COL6A], 103047054 [COL6A], 103046422 [COL9A]) activates the complex of itgb1a/103030260 [ITGB1] + itga1.
  lamc1 group (lamc1, lamb1b, lamb1a, lama1, lama2, lama3, lama5, lama4, lamb2l, lamb2, lamb3, lamb4, lamc2, lamc3, 103029844 [LAMA3_5]) activates the complex of itgb1a/103030260 [ITGB1] + itga1.
  col1a2 group activates the complex of itga2.2 + itgb1a/103030260 [ITGB1].
  lamc1 group activates the complex of itga2.2 + itgb1a/103030260 [ITGB1].
  fn1a activates the complex of itga8 + itgb1a/103030260 [ITGB1].
  vtna/vtnb activates the complex of itga8 + itgb1a/103030260 [ITGB1].
  tnn group (tnn, tnr, tnca, tncb, tnxba, 103034105 [TN], 125790041 [TN]) activates the complex of itga8 + itgb1a/103030260 [ITGB1].
  The complex of npnta/103043987 [NPNT] + frem1b group (frem1b, frem2a, frem2b, frem1a) + fras1 activates the complex of itga8 + itgb1a/103030260 [ITGB1].
  vtna/vtnb activates the complex of itgav + itgb3b/itgb3a.
  fn1a activates the complex of itgav + itgb3b/itgb3a.
  vwf activates the complex of itgav + itgb3b/itgb3a.
  col1a2 group activates cd44b.
  cd44b is linked to Hyaluronic acid via Hyaluronic acid.
  fn1a activates cd44b.
  lamc1 group activates cd44b.
  col1a2 group activates sdc4/103025644 [SDC1].
  fn1a activates sdc4/103025644 [SDC1].
  chad activates the complex of itga2.2 + itgb1a/103030260 [ITGB1].
  lamc1 group activates the complex of itga3a/itga3b + itgb1a/103030260 [ITGB1].
  reln activates the complex of itga3a/itga3b + itgb1a/103030260 [ITGB1].
  thbs1 group (thbs1, thbs1b, thbs2b, thbs4b, thbs3b, thbs4a, thbs3a, 103025571 [THBS2S]) activates the complex of itga3a/itga3b + itgb1a/103030260 [ITGB1].
  col1a2 group activates the complex of itga3a/itga3b + itgb1a/103030260 [ITGB1].
  tnn group activates the complex of itga9 + itgb1a/103030260 [ITGB1].
  col1a2 group activates the complex of itga9 + itgb1a/103030260 [ITGB1].
  lamc1 group activates the complex of itga9 + itgb1a/103030260 [ITGB1].
  tnn group activates the complex of itgav + itgb3b/itgb3a.
  thbs1 group activates the complex of itgav + itgb3b/itgb3a.
  vtna/vtnb activates the complex of itga2b + itgb3b/itgb3a.
  fn1a activates the complex of itga2b + itgb3b/itgb3a.
  vwf activates the complex of itga2b + itgb3b/itgb3a.
  thbs1 group activates the complex of itga2b + itgb3b/itgb3a.
  thbs1 group activates sdc4/103025644 [SDC1].
  tnn group activates sdc4/103025644 [SDC1].
  lamc1 group activates sv2a group (sv2a, sv2bb, sv2, sv2ca, sv2ba, 103021859 [SV2]).
  fn1a activates the complex of itga3a/itga3b + itgb1a/103030260 [ITGB1].
  fn1a activates the complex of itga4 + itgb1a/103030260 [ITGB1].
  col1a2 group activates the complex of itga10/111196796 [ITGA10] + itgb1a/103030260 [ITGB1].
  col1a2 group activates the complex of itga11a/itga11b + itgb1a/103030260 [ITGB1].
  fn1a activates the complex of itgav + itgb1a/103030260 [ITGB1].
  vtna/vtnb activates the complex of itgav + itgb5.
  fn1a activates the complex of itgb6 + itgav.
  thbs1 group activates cd36.
  vwf activates the complex of gp9 + gp1bb + 103043379 [GP1BA] + 103044172 [GP5].
  fn1a activates the complex of itga5 + itgb1a/103030260 [ITGB1].
  lamc1 group activates the complex of itga6b/itga6a/itga6l + itgb1a/103030260 [ITGB1].
  vtna/vtnb activates the complex of itgav + itgb1a/103030260 [ITGB1].
  tnn group activates the complex of itgb6 + itgav.
  col1a2 group activates the complex of itgb8 + itgav.
  fn1a activates the complex of itgb8 + itgav.
  lamc1 group activates the complex of itgb8 + itgav.
  lamc1 group activates dag1/125806168 [DAG1].
  agrn activates dag1/125806168 [DAG1].
  hspg2 activates dag1/125806168 [DAG1].
  lamc1 group activates the complex of itga7 + itgb1a/103030260 [ITGB1].
  fn1a activates the complex of itga4 + itgb7.
  vtna/vtnb activates the complex of itgb8 + itgav.
  lamc1 group activates the complex of itgb4 + itga6b/itga6a/itga6l.
  hmmr is linked to Hyaluronic acid via Hyaluronic acid.

Genes
  vwf (103041546): von Willebrand factor [K03900]
  103025571: cartilage oligomeric matrix protein [K04659]
  thbs2b (103028711): thrombospondin-2 [K04659]
  thbs4b (103037110): thrombospondin-4-B [K04659]
  thbs3b (103040878): thrombospondin-3b isoform X1 [K04659]
  thbs4a (103041741): thrombospondin-4a [K04659]
  thbs3a (103044033): thrombospondin-3a [K04659]
  lamc1 (103023755): laminin, gamma 1 [K05635]
  lamb1b (103026945): laminin, beta 1 [K05636]
  lamb1a (103026996): laminin, beta 1 [K05636]
  lama1 (103025806): laminin, alpha 1/2 [K05637]
  lama2 (103046019): laminin, alpha 1/2 [K05637]
  fn1a (103029343): fibronectin isoform X1 [K05717]
  103030260: integrin beta-1-like isoform X1 [K05719]
  itgb1a (103043585): integrin beta-1 isoform X2 [K05719]
  col1a2 (103037264): collagen alpha-2(I) chain isoform X1 [K06236]
  col1a1a (103041791): collagen alpha-1(I) chain-like isoform X1 [K06236]
  col1a1b (103043248): collagen alpha-1(I) chain-like isoform X1 [K06236]
  103022131: collagen alpha-5(IV) chain-like [K06237]
  col4a5 (103025672): collagen alpha-5(IV) chain isoform X2 [K06237]
  col4a3 (103026740): collagen alpha-5(IV) chain-like [K06237]
  col4a1 (103027005): collagen alpha-1(IV) chain [K06237]
  col4a4 (103027032): collagen alpha-4(IV) chain-like [K06237]
  103028317: collagen alpha-4(IV) chain-like isoform X1 [K06237]
  col4a2 (103034461): collagen alpha-2(IV) chain isoform X1 [K06237]
  col4a6 (103038120): collagen alpha-6(IV) chain isoform X2 [K06237]
  103024034: collagen alpha-4(VI) chain-like [K06238]
  103024542: collagen alpha-1(VI) chain-like isoform X1 [K06238]
  col6a4a (103026006): collagen alpha-6(VI) chain isoform X1 [K06238]
  col6a2 (103028356): collagen alpha-2(VI) chain isoform X1 [K06238]
  col6a1 (103028665): collagen alpha-1(VI) chain [K06238]
  103033593: LOW QUALITY PROTEIN: collagen alpha-3(VI) chain-like [K06238]
  103046416: LOW QUALITY PROTEIN: collagen alpha-3(VI) chain [K06238]
  103047054: collagen alpha-2(VI) chain-like [K06238]
  lama3 (103024927): laminin, alpha 3/5 [K06240]
  103029844: laminin, alpha 3/5 [K06240]
  lama5 (103047116): laminin, alpha 3/5 [K06240]
  lama4 (103026767): laminin, alpha 4 [K06241]
  lamb2l (103035740): laminin, beta 2 [K06243]
  lamb2 (103045854): laminin, beta 2 [K06243]
  lamb3 (103034394): laminin, beta 3 [K06244]
  lamb4 (103026700): laminin, beta 4 [K06245]
  lamc2 (103023426): laminin, gamma 2 [K06246]
  lamc3 (103026870): laminin, gamma 3 [K06247]
  chad (103037341): chondroadherin [K06248]
  reln (103047667): reelin [K06249; EC 3.4.21.-]
  vtna (103043894): vitronectin-like [K06251]
  vtnb (103044206): vitronectin [K06251]
  tnn (103025598): tenascin-N isoform X1 [K06252]
  tnr (103025912): tenascin-R isoform X1 [K06252]
  tnca (103032476): tenascin-like [K06252]
  103034105: tenascin-R [K06252]
  tncb (103038481): LOW QUALITY PROTEIN: tenascin [K06252]
  tnxba (111189353): tenascin-like isoform X1 [K06252]
  125790041: tenascin [K06252]
  agrn (103033713): agrin [K06254]
  hspg2 (103021689): basement membrane-specific heparan sulfate proteoglycan core protein isoform X1 [K06255]
  cd44b (103021410): LOW QUALITY PROTEIN: CD44 antigen [K06256]
  103025644: syndecan-1 [K06257]
  103021859: MFS transporter, VNT family, synaptic vesicle glycoprotein 2 [K06258]
  sv2a (103037689): MFS transporter, VNT family, synaptic vesicle glycoprotein 2 [K06258]
  sv2bb (103039163): MFS transporter, VNT family, synaptic vesicle glycoprotein 2 [K06258]
  sv2 (103045890): MFS transporter, VNT family, synaptic vesicle glycoprotein 2 [K06258]
  sv2ca (103046010): MFS transporter, VNT family, synaptic vesicle glycoprotein 2 [K06258]
  sv2ba (103046254): MFS transporter, VNT family, synaptic vesicle glycoprotein 2 [K06258]
  cd36 (103041379): platelet glycoprotein 4 [K06259]
  103044172: platelet glycoprotein V [K06260]
  103043379: platelet glycoprotein Ib alpha chain [K06261]
  gp1bb (103045734): platelet glycoprotein Ib beta chain [K06262]
  gp9 (103025347): platelet glycoprotein IX [K06263]
  dag1 (103023672): dystroglycan 1 [K06265]
  125806168: dystroglycan 1 [K06265]
  hmmr (103028028): hyaluronan mediated motility receptor [K06267]
  itga2b (103045206): integrin alpha-IIb [K06476]
  itga1 (103023700): integrin alpha-1 [K06480]
  itga2.2 (103040237): integrin alpha-2 [K06481]
  itga3a (103032002): integrin alpha-3 isoform X1 [K06482]
  itga3b (103040573): integrin alpha-3-like isoform X1 [K06482]
  itga4 (103022753): integrin alpha-4 [K06483]
  itga5 (103025198): integrin alpha-5 [K06484]
  itga6b (103030335): integrin alpha-6-like isoform X1 [K06485]
  itga6a (103030583): integrin alpha-6 isoform X1 [K06485]
  itga6l (103033526): integrin alpha-6-like isoform X1 [K06485]
  itgav (103023542): integrin alpha-V [K06487]
  itgb3b (103028095): integrin beta-3 [K06493]
  itgb3a (103043996): integrin beta-3-like [K06493]
  itgb4 (103047644): integrin beta-4 isoform X1 [K06525]
  itga7 (103028643): integrin alpha-7 isoform X3 [K06583]
  itga8 (103045927): integrin alpha-8 [K06584]
  itga9 (103039452): integrin alpha-9 [K06585]
  itga10 (103023139): LOW QUALITY PROTEIN: integrin alpha-10 [K06586]
  111196796: LOW QUALITY PROTEIN: integrin alpha-10-like [K06586]
  itga11a (103025994): integrin alpha-11 [K06587]
  itga11b (103031630): integrin alpha-11 [K06587]
  itgb5 (103047818): integrin beta-5 [K06588]
  itgb6 (103035377): LOW QUALITY PROTEIN: integrin beta-6 [K06589]
  itgb7 (103047301): integrin beta-7 isoform X2 [K06590]
  itgb8 (103039055): integrin beta-8 [K06591]
  npnta (103042107): nephronectin [K06824]
  103043987: nephronectin [K06824]
  col9a2 (103028865): collagen type IX alpha [K08131]
  col9a1a (103037553): collagen type IX alpha [K08131]
  col9a1b (103045471): collagen type IX alpha [K08131]
  103046422: collagen type IX alpha [K08131]
  col9a3 (103046805): collagen type IX alpha [K08131]
  sdc4 (103047866): syndecan 4 [K16338]
  thbs1 (103029184): LOW QUALITY PROTEIN: thrombospondin-1 [K16857]
  thbs1b (103031445): thrombospondin-1-like [K16857]
  col2a1a (125806034): collagen type II alpha [K19719]
  fras1 (103031403): extracelluar matrix protein FRAS1 [K23379]
  frem1b (103026589): FRAS1-related extracelluar matrix protein 1/2 [K23380]
  frem2a (103028331): FRAS1-related extracelluar matrix protein 1/2 [K23380]
  frem2b (103045402): FRAS1-related extracelluar matrix protein 1/2 [K23380]
  frem1a (103045484): FRAS1-related extracelluar matrix protein 1/2 [K23380]
